Alanine and Aspartate Metabolism in Thalassobius gelatinovorus CECT 4357
Subsystem of EMBL GEMs Thalassobius gelatinovorus CECT 4357, a genome-scale metabolic model of Thalassobius gelatinovorus CECT 4357. It holds 5 reactions and 9 genes.
The model file names no subsystems; reactions are grouped by the subsystem or pathway that their identifiers have in BiGG, VMH, KEGG or MetaCyc, so a group may be only a fragment of its pathway.

1. Alanine racemase, EC 5.1.1.1
   L-Alanine ⇌ D-Alanine  (cytosol)
   Genes: WP_058262601.1 or WP_058264462.1

2. L-asparaginase, EC 3.5.1.38
   L-Asparagine + H2O → L-Aspartate + Ammonium  (cytosol)
   Genes: WP_058263744.1

3. Asparagine synthetase, EC 6.3.1.1
   L-Aspartate + ATP + Ammonium → AMP + L-Asparagine + H+ + Diphosphate  (cytosol)
   Genes: WP_058263744.1

4. L-aspartate oxidase, EC 1.4.3.2
   L-Aspartate + H2O + O2 → Hydrogen peroxide + Ammonium + Oxaloacetate  (cytosol)
   Genes: WP_058264275.1

5. Aspartate transaminase, EC 2.6.1.1
   2-Oxoglutarate + L-Aspartate ⇌ L-Glutamate + Oxaloacetate  (cytosol)
   Genes: WP_058261034.1 or WP_058261202.1 or WP_058261378.1 or WP_058263280.1 or WP_058263804.1

Genes: WP_058262601.1, WP_058264462.1, WP_058263744.1, WP_058264275.1, WP_058261034.1, WP_058261202.1, WP_058261378.1, WP_058263280.1, WP_058263804.1